Hexose metabolism in Paraburkholderia caballeronis

Class: Carbohydrate metabolism. Proteins placed by automatic annotation (unreviewed entries).

Member: aldose 1-epimerase (EC 5.1.3.3). Genes: SAMN05192542_105113 (A0A1H7MPL5)
  alpha-D-glucose = beta-D-glucose [RHEA:10264]
